Lactobacillus acidifarinae DSM 19394 (Tjmoutinho/Lactobacillus): genome-scale metabolic model of Levilactobacillus acidifarinae DSM 19394 = JCM 15949
File 1423715.3.xml in the GitHub repository Tjmoutinho/Lactobacillus.

The model has 1062 reactions, 1113 metabolites and 558 genes. Metabolites by compartment: cytosol 1013, extracellular 100.
The model file names no subsystems; reactions are grouped by the subsystem or pathway that their identifiers have in BiGG, VMH, KEGG or MetaCyc, so a group may be only a fragment of its pathway.

Subsystems (reactions, genes):
- Reactions with no subsystem: 272, 213
- Transport: 107, 91
- Exchange and demand reactions: 101, 0
- Purine metabolism: 60, 39
- Pyrimidine metabolism: 49, 41
- Glycolysis / Gluconeogenesis: 18, 30
- Porphyrin and chlorophyll metabolism: 17, 4
- Glycine, serine and threonine metabolism: 16, 19
- Arginine and proline metabolism: 15, 11
- Pentose and glucuronate interconversions: 15, 26
- Pentose phosphate pathway: 15, 25
- Amino sugar and nucleotide sugar metabolism: 14, 13
- Fatty acid elongation: 13, 2
- Galactose metabolism: 13, 8
- Nicotinate and nicotinamide metabolism: 13, 16
- Pantothenate and CoA biosynthesis: 11, 6
- Alanine, aspartate and glutamate metabolism: 11, 12
- Cysteine and methionine metabolism: 10, 9
- Glycerophospholipid metabolism: 10, 11
- Pyruvate metabolism: 10, 14
- Terpenoid backbone biosynthesis: 9, 9
- One carbon pool by folate: 9, 6
- Phenylalanine, tyrosine and tryptophan biosynthesis: 9, 8
- Folate biosynthesis: 8, 3
- Starch and sucrose metabolism: 8, 11
- Propanoate metabolism: 8, 10
- Primary bile acid biosynthesis: 8, 5
- Riboflavin metabolism: 8, 6
- Peptidoglycan biosynthesis: 7, 4
- Streptomycin biosynthesis: 7, 8
- Lysine biosynthesis: 7, 4
- Thiamine metabolism: 7, 8
- Glyoxylate and dicarboxylate metabolism: 7, 7
- Naphthalene degradation: 7, 8
- Ubiquinone and other terpenoid-quinone biosynthesis: 7, 3
- Anthocyanin biosynthesis: 6, 1
- Vitamin B6 metabolism: 5, 2
- Fructose and mannose metabolism: 5, 7
- Glutathione metabolism: 4, 5
- Glycerolipid metabolism: 4, 11
- Atrazine degradation: 4, 3
- Geraniol degradation: 4, 2
- Retinol metabolism: 4, 8
- Histidine metabolism: 4, 4
- Butanoate metabolism: 4, 3
- alpha-Linolenic acid metabolism: 3, 1
- Taurine and hypotaurine metabolism: 3, 4
- Fatty Acid Degradation: 3, 9
- Phenylalanine metabolism: 3, 4
- Valine, leucine and isoleucine degradation: 3, 2
- Lysine degradation: 3, 2
- superpathway of chorismate metabolism: 3, 1
- Drug metabolism - cytochrome P450: 3, 7
- Valine, leucine and isoleucine biosynthesis: 3, 1
- Fatty acid biosynthesis: 3, 1
- Citrate cycle (TCA cycle): 3, 2
- D-Glutamine and D-glutamate metabolism: 3, 4
- Limonene and pinene degradation: 2, 1
- Methane metabolism: 2, 3
- beta-Alanine metabolism: 2, 2
- Ascorbate and aldarate metabolism: 2, 2
- Inositol phosphate metabolism: 2, 1
- Steroid biosynthesis: 2, 1
- Sphingolipid metabolism: 2, 3
- Ether lipid metabolism: 2, 1
- Polycyclic aromatic hydrocarbon degradation: 2, 1
- Chloroalkane and chloroalkene degradation: 2, 7
- sophoraflavanone G biosynthesis: 2, 2
- Tryptophan metabolism: 2, 1
- Carbon fixation in photosynthetic organisms: 2, 4
- D-Alanine metabolism: 2, 2
- Carotenoid biosynthesis: 2, 5
- Benzoate degradation: 2, 3
- long-chain fatty acid activation: 2, 1
- Tyrosine metabolism: 2, 9
- glycine betaine biosynthesis IV (from glycine): 2, 0
- S-adenosyl-L-methionine cycle I: 1, 1
- (aminomethyl)phosphonate degradation: 1, 1
- Phosphonate and phosphinate metabolism: 1, 1
- 2-deoxy-D-glucose 6-phosphate degradation: 1, 1
- pyruvate fermentation to opines: 1, 1
- L-proline biosynthesis II (from arginine): 1, 5
- poly(ribitol phosphate) wall teichoic acid biosynthesis I (B. subtilis): 1, 1
- fructan biosynthesis: 1, 1
- glycerol degradation I: 1, 2
- citrate lyase activation: 1, 1
- Clavulanic acid biosynthesis: 1, 2
- Synthesis and degradation of ketone bodies: 1, 1
- Lipoic acid metabolism: 1, 2
- succinoglycan biosynthesis: 1, 1
- Selenocompound metabolism: 1, 1
- Flavone and flavonol biosynthesis: 1, 1
- rubber biosynthesis: 1, 1
- Nitrogen metabolism: 1, 1
- heterolactic fermentation: 1, 3
- ATP biosynthesis: 1, 5
- Lipopolysaccharide biosynthesis: 1, 1
- superpathway of methylglyoxal degradation: 1, 2
- aerobic respiration I (cytochrome c): 1, 1
- Toluene degradation: 1, 1
- Cyanoamino acid metabolism: 1, 1
- ophiobolin F biosynthesis: 1, 1
- Metabolism of xenobiotics by cytochrome P450: 1, 7
- Glycosphingolipid biosynthesis - ganglio series: 1, 1
- L-lysine biosynthesis V: 1, 1
- Sesquiterpenoid and triterpenoid biosynthesis: 1, 1
- Drug metabolism - other enzymes: 1, 1
- C5-Branched dibasic acid metabolism: 1, 1
- sedoheptulose bisphosphate bypass: 1, 2
- pentose phosphate pathway (oxidative branch) I: 1, 1
- superpathway of pentose and pentitol degradation: 1, 1
- L-isoleucine degradation I: 1, 0
- L-leucine degradation I: 1, 0
- enterobacterial common antigen biosynthesis: 1, 0

Biomass reaction GramPositiveBiomass auto biomass: 41.2914 ATP + 0.00793966 NAD + 0.00793966 NADP + 0.00793966 CoA + 0.00793966 FAD + 0.00793966 Pyridoxal phosphate + 0.00793966 S-Adenosyl-L-methionine + 0.261005 L-Glutamate + 0.00793966 Heme + 0.00793966 Mn2+ + 0.409331 Glycine + 0.00793966 Zn2+ + 0.267561 L-Alanine + 0.0424026 GTP + 0.323695 L-Lysine + 0.148326 L-Aspartate + 0.00793966 GSH + 0.00793966 Sulfate + 0.193398 L-Arginine + 0.0261242 CTP + 0.261005 L-Glutamine + 0.216753 L-Serine + 0.00793966 TPP + 0.00793966 Cu2+ + 0.113498 L-Methionine + 0.0282247 UTP + 0.00793966 Ca2+ + 0.0544956 L-Tryptophan + 0.176189 L-Phenylalanine + 41.257 H+ + 0.11104 L-Tyrosine + 0.056954 L-Cysteine + 0.00793966 Tetrahydrofolate + 0.00793966 Cl- + 0.34746 L-Leucine + 0.0130092 dATP + 0.00793966 Putrescine + 0.0819482 L-Histidine + 0.161028 L-Proline + 0.148326 L-Asparagine + 0.00793966 Co2+ + 0.307716 L-Valine + 0.186842 L-Threonine + 0.00793966 Calomide + 0.00793966 10-Formyltetrahydrofolate + 0.00793966 K+ + 0.00793966 Riboflavin + 0.0138638 dGTP + 0.00793966 Mg + 0.00793966 Spermidine + 0.270429 L-Isoleucine + 0.00793966 5-Methyltetrahydrofolate + 0.0138638 dCTP + 0.0130092 TTP + 0.00793966 Siroheme + 0.00180606 Bactoprenyl diphosphate + 0.00793966 Fe2+ + 0.00793966 fe3 + 0.00180606 tcam + 0.00793966 ACP + 0.00793966 2-Demethylmenaquinone 8 + 0.00793966 Menaquinone 8 + 0.00858713 phosphatidylethanolamine dioctadecanoyl + 0.00858713 Phosphatidylglycerol dioctadecanoyl + 0.00793966 Ubiquinone-8 + 0.00180606 Peptidoglycan polymer (n subunits) + 0.00180606 glycerol teichoic acid (n=45), linked, unsubstituted + 0.00180606 glycerol teichoic acid (n=45), linked, D-ala substituted + 0.00180606 glycerol teichoic acid (n=45), linked, glucose substituted + 0.00858713 Diisoheptadecanoylphosphatidylethanolamine + 0.00858713 Dianteisoheptadecanoylphosphatidylethanolamine + 0.00858713 Diisoheptadecanoylphosphatidylglycerol + 0.00858713 Dianteisoheptadecanoylphosphatidylglycerol + 0.00180606 Stearoyllipoteichoic acid (n=24), linked, unsubstituted + 0.00180606 Isoheptadecanoyllipoteichoic acid (n=24), linked, unsubstituted + 0.00180606 Anteisoheptadecanoyllipoteichoic acid (n=24), linked, unsubstituted + 0.00180606 Stearoyllipoteichoic acid (n=24), linked, glucose substituted + 0.00180606 Isoheptadecanoyllipoteichoic acid (n=24), linked, glucose substituted + 0.00180606 Anteisoheptadecanoyllipoteichoic acid (n=24), linked, glucose substituted + 0.00180606 Stearoyllipoteichoic acid (n=24), linked, N-acetyl-D-glucosamine + 0.00180606 Isoheptadecanoyllipoteichoic acid (n=24), linked, N-acetyl-D-glucosamine + 0.00180606 Anteisoheptadecanoyllipoteichoic acid (n=24), linked, N-acetyl-D-glucosamine + 0.00180606 Stearoyllipoteichoic acid (n=24), linked, D-alanine substituted + 0.00180606 Isoheptadecanoyllipoteichoic acid (n=24), linked, D-alanine substituted + 0.00180606 Anteisoheptadecanoyllipoteichoic acid (n=24), linked, D-alanine substituted + 0.00858713 Stearoylcardiolipin (B. subtilis) + 0.00858713 Isoheptadecanoylcardiolipin (B. subtilis) + 0.00858713 Anteisoheptadecanoylcardiolipin (B. subtilis) + Protein biosynthesis + DNA replication + RNA transcription => 45.354 H2O + 41.257 ADP + 41.2491 Phosphate + 0.184892 PPi + 0.00793966 Dimethylbenzimidazole + 0.00793966 Cobinamide + Biomass + 0.00793966 apo-ACP + 0.00722423 Peptidoglycan polymer (n-1 subunits)